Vesicle trafficking > post-Golgi trafficking > vesicle tethering > RAB-GTPase membrane association > RAB-GTPase geranylgeranyltransferase (RGT) complex
Utricularia gibba, MapMan bin assignment (PLAZA 5.0)

Identifier: 22.3.4.4.1
Parent bin: Vesicle trafficking > post-Golgi trafficking > vesicle tethering > RAB-GTPase membrane association
Child terms with annotated genes: Vesicle trafficking > post-Golgi trafficking > vesicle tethering > RAB-GTPase membrane association > RAB-GTPase geranylgeranyltransferase (RGT) complex > subunit alpha (1); Vesicle trafficking > post-Golgi trafficking > vesicle tethering > RAB-GTPase membrane association > RAB-GTPase geranylgeranyltransferase (RGT) complex > subunit beta (1); Vesicle trafficking > post-Golgi trafficking > vesicle tethering > RAB-GTPase membrane association > RAB-GTPase geranylgeranyltransferase (RGT) complex > accessory subunit (1)

Vesicle trafficking > post-Golgi trafficking > vesicle tethering > RAB-GTPase membrane association > RAB-GTPase geranylgeranyltransferase (RGT) complex > subunit alpha (1):
unitig_0.g155

Vesicle trafficking > post-Golgi trafficking > vesicle tethering > RAB-GTPase membrane association > RAB-GTPase geranylgeranyltransferase (RGT) complex > subunit beta (1):
unitig_8.g4953

Vesicle trafficking > post-Golgi trafficking > vesicle tethering > RAB-GTPase membrane association > RAB-GTPase geranylgeranyltransferase (RGT) complex > accessory subunit (1):
unitig_37.g12359
